One subsystem of 1476577.3 (emmamglass/ProbioticsAndWomensHealth), a genome-scale metabolic model of Nanosynbacter lyticus: 15 reactions and 12 genes.
The model file names no subsystems; reactions are grouped by the subsystem or pathway that their identifiers have in BiGG, VMH, KEGG or MetaCyc, so a group may be only a fragment of its pathway.
Identifiers like sox:TM7x_03065 are KEGG genes, often of other species, which seem to stand in for this genome's matching genes.

reaction | equation | compartment | EC | gene rule | PMID
2-Phospho-D-glycerate 2,3-phosphomutase | 3-Phosphoglycerate <=> 2-Phospho-D-glycerate | cytosol | 5.4.2.1, 5.4.2.11, 5.4.2.12 | sox:TM7x_03065 | -
14-3-2-protein | 2-Phospho-D-glycerate <=> H2O + Phosphoenolpyruvate | cytosol | 4.2.1.11 | sox:TM7x_01645 | -
ATP:pyruvate 2-O-phosphotransferase | ADP + Phosphoenolpyruvate + H+ <=> ATP + Pyruvate | cytosol | 2.7.1.40 | sox:TM7x_02900 | -
(S)-Lactate:NAD+ oxidoreductase | L-Lactate + NAD <=> NADH + Pyruvate + H+ | cytosol | 1.1.1.27 | sox:TM7x_01995 | -
3-PGK | ATP + 3-Phosphoglycerate <=> 1,3-Bisphospho-D-glycerate + ADP | cytosol | 2.7.2.3 | saal:L336_0275 | -
3-phosphoglyceraldehyde dehydrogenase | NAD + Phosphate + Glyceraldehyde3-phosphate <=> NADH + H+ + 1,3-Bisphospho-D-glycerate | cytosol | 1.2.1.12, 1.2.1.59 | sox:TM7x_02455 | -
Phosphoglucomutase | Glucose-1-phosphate <=> D-glucose-6-phosphate | cytosol | 5.4.2.2, 5.4.2.5 | salx:SALLE_v1c03860 | -
Glucose-6-Phosphate Isomerase | D-glucose-6-phosphate <=> beta-D-Glucose 6-phosphate | cytosol | 5.1.3.15, 5.3.1.9 | sox:TM7x_00195 | -
Glucose-6-Phosphate Isomerase | beta-D-Glucose 6-phosphate <=> D-fructose-6-phosphate | cytosol | 5.3.1.9 | sox:TM7x_00195 | -
Glucokinase | beta-D-Glucose + ATP <=> ADP + H+ + beta-D-Glucose 6-phosphate | cytosol | 2.7.1.1, 2.7.1.2 | sox:TM7x_00685 | -
1,6-Diphosphofructose aldolase | 1,6-di-O-phosphonato-beta-D-fructofuranose <=> Glycerone-phosphate + Glyceraldehyde3-phosphate | cytosol | 4.1.2.13 | sbe:RAAC3_TM7C01G0862 | -
Triosephosphate Isomerase | Glyceraldehyde3-phosphate <=> Glycerone-phosphate | cytosol | 5.3.1.1 | sox:TM7x_02890 | -
ATP:alpha-D-glucose 6-phosphotransferase | ATP + ALPHA-D-GLUCOSE <=> ADP + H+ + 6-O-phosphonato-alpha-D-glucopyranose | cytosol | 2.7.1.1, 2.7.1.2 | sox:TM7x_00685 | -
RXN-6182 | 6-O-phosphonato-alpha-D-glucopyranose <=> 6-O-phosphonato-beta-D-fructofuranose | cytosol | 5.3.1.9 | sox:TM7x_00195 | -
Enzyme N6-(Dihydrolipoyl)Lysine:Nad+ Oxidoreductase; Dihydrolipoyl Dehydrogenase | Dihydrolipoamide-E + NAD <=> Enzyme N6-(lipoyl)lysine + NADH + H+ | cytosol | 1.8.1.4 | toc:Toce_1429 | -

Genes: sox:TM7x_02890, sox:TM7x_03065, sox:TM7x_00195, saal:L336_0275, sox:TM7x_01995, salx:SALLE_v1c03860, sox:TM7x_02455, sbe:RAAC3_TM7C01G0862, sox:TM7x_01645, sox:TM7x_00685, toc:Toce_1429, sox:TM7x_02900

Subsystem: Glycolysis / Gluconeogenesis